EMBL GEMs Mycobacterium iranicum DSM 45541: Transport
Organism: Mycobacterium iranicum DSM 45541
100 reactions and 92 genes.
The model file names no subsystems; reactions are grouped by the subsystem or pathway that their identifiers have in BiGG, VMH, KEGG or MetaCyc, so a group may be only a fragment of its pathway.

1. 2 Phosphoglycolate transport inout via proton symport
   H+ [extracellular space] + 2-Phosphoglycolate [extracellular space] ⇌ 2-Phosphoglycolate [cytosol] + H+ [cytosol]

2. L arabinitol transport via passive diffusion
   L Arabinitol [extracellular space] ⇌ L Arabinitol [cytosol]

3. ACYSBMNt
   Acetyl-cystine-bimane [cytosol] ⇌ Acetyl-cystine-bimane [extracellular space]

4. Adenosine transport in via proton symport
   Adenosine [extracellular space] + H+ [extracellular space] → Adenosine [cytosol] + H+ [cytosol]
   Genes: WP_085172727.1

5. L-alanine transport via ABC system
   ATP [cytosol] + H2O [cytosol] + L-Alanine [extracellular space] → ADP [cytosol] + L-Alanine [cytosol] + H+ [cytosol] + Phosphate [cytosol]
   Genes: ACZ02S_RS25510 [WP_024448666_1] and WP_085175406.1 and WP_085175562.1 and WP_085175564.1 and WP_085175566.1

6. L aspartate reversible transport via proton symport
   L-Aspartate [extracellular space] + H+ [extracellular space] ⇌ L-Aspartate [cytosol] + H+ [cytosol]
   Genes: ACZ02S_RS13405 [WP_085177344_1]

7. BMNt
   Bimane [cytosol] ⇌ Bimane [extracellular space]

8. Butanesulfonate transport via ABC system
   ATP [cytosol] + H2O [cytosol] + Butanesulfonate [extracellular space] → ADP [cytosol] + H+ [cytosol] + Phosphate [cytosol] + Butanesulfonate [cytosol]

9. Cadmium transport out via ABC system, EC 3.6.3.46
   ATP [cytosol] + Cadmium [cytosol] + H2O [cytosol] → ADP [cytosol] + H+ [cytosol] + Phosphate [cytosol] + Cadmium [extracellular space]
   Genes: WP_085175442.1 or WP_085178110.1

10. Cadminum transport out via antiport
   Cadmium [cytosol] + H+ [extracellular space] + Potassium [extracellular space] → H+ [cytosol] + Potassium [cytosol] + Cadmium [extracellular space]
   Genes: WP_085177486.1

11. Oligo-cellulose (6) transport via ABC system
   ATP [cytosol] + H2O [cytosol] + Cellulose (n=6 repeating units) [extracellular space] → ADP [cytosol] + H+ [cytosol] + Phosphate [cytosol] + Cellulose (n=6 repeating units) [cytosol]

12. Choline transport via ABC system
   ATP [cytosol] + H2O [cytosol] + Choline [extracellular space] → ADP [cytosol] + Choline [cytosol] + H+ [cytosol] + Phosphate [cytosol]
   Genes: WP_085176437.1 and WP_085176439.1 and WP_085176441.1 and WP_085176443.1

13. Citrate transport in via Mg complex
   Citrate [extracellular space] + H+ [extracellular space] + Magnesium [extracellular space] → Citrate [cytosol] + H+ [cytosol] + Magnesium [cytosol]
   Genes: WP_085172353.1

14. Citrate transport in via Mn complex
   Citrate [extracellular space] + H+ [extracellular space] + Mn2+ [extracellular space] → Citrate [cytosol] + H+ [cytosol] + Mn2+ [cytosol]
   Genes: WP_085172353.1

15. Citrate transport in via Ni complex
   Citrate [extracellular space] + H+ [extracellular space] + Nickel [extracellular space] → Citrate [cytosol] + H+ [cytosol] + Nickel [cytosol]
   Genes: WP_085172353.1

16. L-carnitine transport via ABC system
   ATP [cytosol] + H2O [cytosol] + L-Carnitine [extracellular space] → ADP [cytosol] + L-Carnitine [cytosol] + H+ [cytosol] + Phosphate [cytosol]
   Genes: WP_085176437.1 and WP_085176439.1 and WP_085176441.1 and WP_085176443.1

17. Cytosine transport in via proton symport
   Cytosine [extracellular space] + H+ [extracellular space] → Cytosine [cytosol] + H+ [cytosol]
   Genes: WP_085172727.1

18. Crotonobetaine transport in via ABC system
   ATP [cytosol] + H2O [cytosol] + Crotonobetaine [extracellular space] → ADP [cytosol] + Crotonobetaine [cytosol] + H+ [cytosol] + Phosphate [cytosol]

19. D-alanine transport via proton symport
   D-Alanine [extracellular space] + H+ [extracellular space] ⇌ D-Alanine [cytosol] + H+ [cytosol]
   Genes: WP_024447834.1

20. Dipeptide transport via ABC system  cgly
   ATP [cytosol] + H2O [cytosol] + Cys-Gly [extracellular space] → ADP [cytosol] + Cys-Gly [cytosol] + H+ [cytosol] + Phosphate [cytosol]
   Genes: WP_085173523.1 and WP_085173827.1 and WP_085175906.1 and WP_085177763.1

21. Ethanolamine transport inout via proton symport
   Ethanolamine [extracellular space] + H+ [extracellular space] → Ethanolamine [cytosol] + H+ [cytosol]
   Genes: eat [WP_024447808_1]

22. Ethanesulfonate transport via ABC system
   ATP [cytosol] + H2O [cytosol] + Ethanesulfonate [extracellular space] → ADP [cytosol] + H+ [cytosol] + Phosphate [cytosol] + Ethanesulfonate [cytosol]

23. Iron (II) transport via ABC system
   ATP [cytosol] + H2O [cytosol] + Fe2+ [extracellular space] → ADP [cytosol] + Fe2+ [cytosol] + H+ [cytosol] + Phosphate [cytosol]
   Genes: era [WP_024445289_1] or WP_024447940.1 or (WP_024447773.1 and ACZ02S_RS21695 [WP_024449174_1]) or (WP_085178007.1 and WP_085178052.1 and WP_085178053.1)

24. Iron (III) transport via ABC system, EC 3.6.3.30
   ATP [cytosol] + H2O [cytosol] + Fe3+ [extracellular space] → ADP [cytosol] + Fe3+ [cytosol] + H+ [cytosol] + Phosphate [cytosol]
   Genes: WP_024447773.1 and ACZ02S_RS21695 [WP_024449174_1]

25. Ferric iron uptake, plasma membrane
   Fe3+ [extracellular space] → Fe3+ [cytosol]
   Genes: WP_024448032.1 and WP_085178285.1 and WP_085178286.1

26. Folate transport via proton simport
   H+ [extracellular space] + Folate [extracellular space] ⇌ H+ [cytosol] + Folate [cytosol]

27. Formate transport in via proton symport
   Formate [extracellular space] + H+ [extracellular space] → Formate [cytosol] + H+ [cytosol]
   Genes: WP_085173197.1

28. D-fructose transport via PEP:Pyr PTS
   Phosphoenolpyruvate [cytosol] + D-Fructose [extracellular space] → D-Fructose 1-phosphate [cytosol] + Pyruvate [cytosol]
   Genes: WP_024448822.1 or (WP_024448822.1 and ptsP [WP_085174220_1])

29. D-fructose transport in via proton symport (periplasm)
   D-Fructose [periplasm] + H+ [periplasm] → D-Fructose [cytosol] + H+ [cytosol]
   Genes: ACZ02S_RS17220 [WP_024445780_1]

30. Fumarate reversible transport via symport
   Fumarate [extracellular space] + H+ [extracellular space] ⇌ Fumarate [cytosol] + H+ [cytosol]
   Genes: WP_085173166.1

31. D-glucose transport via ABC system, EC 3.6.3.17
   ATP [cytosol] + H2O [cytosol] + D-Glucose [extracellular space] → ADP [cytosol] + D-Glucose [cytosol] + H+ [cytosol] + Phosphate [cytosol]
   Genes: WP_024447417.1 and WP_024447419.1 and ACZ02S_RS12445 [WP_085177151_1]

32. D-gluconate transport via proton symport, reversible
   D-Gluconate [extracellular space] + H+ [extracellular space] ⇌ D-Gluconate [cytosol] + H+ [cytosol]
   Genes: ACZ02S_RS29855 [WP_085174487_1]

33. D-glucuronate transport via proton symport, reversible
   D-Glucuronate [extracellular space] + H+ [extracellular space] ⇌ D-Glucuronate [cytosol] + H+ [cytosol]

34. L-glutamine transport via ABC system, EC 3.6.3.21
   ATP [cytosol] + H2O [cytosol] + L-Glutamine [extracellular space] → ADP [cytosol] + L-Glutamine [cytosol] + H+ [cytosol] + Phosphate [cytosol]
   Genes: (WP_085175583.1 and WP_085176473.1) or (WP_024445939.1 and ACZ02S_RS11405 [WP_024445942_1] and ACZ02S_RS11410 [WP_085176999_1] and WP_085178537.1)

35. L-glutamate transport via ABC system, EC 3.6.3.21
   ATP [cytosol] + H2O [cytosol] + L-Glutamate [extracellular space] → ADP [cytosol] + L-Glutamate [cytosol] + H+ [cytosol] + Phosphate [cytosol]
   Genes: ACZ02S_RS23155 [WP_024444564_1] and ACZ02S_RS23150 [WP_024444636_1]

36. L glutamate transport via proton symport  reversible
   L-Glutamate [extracellular space] + H+ [extracellular space] ⇌ L-Glutamate [cytosol] + H+ [cytosol]
   Genes: ACZ02S_RS13405 [WP_085177344_1]

37. Glucan transport via ATP transporter
   ATP [cytosol] + H2O [cytosol] + Beta-1,3/1,4-glucan (Barley, n=6, Glc beta1->3,4 Glc) [extracellular space] → ADP [cytosol] + H+ [cytosol] + Phosphate [cytosol] + Beta-1,3/1,4-glucan (Barley, n=6, Glc beta1->3,4 Glc) [cytosol]

38. Glucan transport via ATP transporter
   ATP [cytosol] + H2O [cytosol] + Beta-1,3/1,4-glucan (Barley, n=4, Glc beta1->3,4 Glc) [extracellular space] → ADP [cytosol] + H+ [cytosol] + Phosphate [cytosol] + Beta-1,3/1,4-glucan (Barley, n=4, Glc beta1->3,4 Glc) [cytosol]

39. Glycine betaine transport via ABC system
   ATP [cytosol] + H2O [cytosol] + Glycine betaine [extracellular space] → ADP [cytosol] + Glycine betaine [cytosol] + H+ [cytosol] + Phosphate [cytosol]
   Genes: WP_085176437.1 and WP_085176439.1 and WP_085176441.1 and WP_085176443.1

40. Glycine betaine transport via proton symport, reversible
   Glycine betaine [extracellular space] + H+ [extracellular space] ⇌ Glycine betaine [cytosol] + H+ [cytosol]
   Genes: WP_085177923.1

41. Hexadecanoate transport via proton symport
   H+ [periplasm] + Hexadecanoate (n-C16:0) [periplasm] → H+ [cytosol] + Hexadecanoate (n-C16:0) [cytosol]
   Genes: WP_085171951.1

42. Hexanesulfonate transport via ABC system
   ATP [cytosol] + H2O [cytosol] + Hexanesulfonate [extracellular space] → ADP [cytosol] + H+ [cytosol] + Phosphate [cytosol] + Hexanesulfonate [cytosol]

43. Mercury transport
   Hg2+ [extracellular space] ⇌ Hg2+ [cytosol]
   Genes: ACZ02S_RS21510 [WP_024449215_1]

44. L histidine reversible transport via proton symport
   H+ [extracellular space] + L-Histidine [extracellular space] ⇌ H+ [cytosol] + L-Histidine [cytosol]
   Genes: ACZ02S_RS25890 [WP_024448734_1] or ACZ02S_RS09550 [WP_085174818_1]

45. Isocitrate transport in via Mg complex
   H+ [extracellular space] + Magnesium [extracellular space] + Isocitrate [extracellular space] → H+ [cytosol] + Isocitrate [cytosol] + Magnesium [cytosol]
   Genes: WP_085172353.1

46. L-isoleucine transport via ABC system
   ATP [cytosol] + H2O [cytosol] + L-Isoleucine [extracellular space] → ADP [cytosol] + H+ [cytosol] + L-Isoleucine [cytosol] + Phosphate [cytosol]
   Genes: ACZ02S_RS25510 [WP_024448666_1] and WP_085175406.1 and WP_085175562.1 and WP_085175564.1 and WP_085175566.1

47. L isoleucine reversible transport via proton symport
   H+ [extracellular space] + L-Isoleucine [extracellular space] ⇌ H+ [cytosol] + L-Isoleucine [cytosol]
   Genes: WP_085174006.1 and WP_085174008.1

48. Inosine transport in via proton symport
   H+ [extracellular space] + Inosine [extracellular space] → H+ [cytosol] + Inosine [cytosol]
   Genes: WP_085172727.1

49. Isethionate transport via ABC system
   ATP [cytosol] + H2O [cytosol] + Isethionate [extracellular space] → ADP [cytosol] + H+ [cytosol] + Phosphate [cytosol] + Isethionate [cytosol]

50. Potassium ABC transporter, EC 3.6.3.12
   ATP [cytosol] + H2O [cytosol] + Potassium [extracellular space] → ADP [cytosol] + H+ [cytosol] + Potassium [cytosol] + Phosphate [cytosol]
   Genes: WP_085178296.1 and WP_085178297.1 and WP_085178298.1

51. Potassium transport via uniport (facilitated diffusion)
   Potassium [extracellular space] → Potassium [cytosol]
   Genes: WP_085177262.1

52. L-leucine transport via ABC system
   ATP [cytosol] + H2O [cytosol] + L-Leucine [extracellular space] → ADP [cytosol] + H+ [cytosol] + L-Leucine [cytosol] + Phosphate [cytosol]
   Genes: ACZ02S_RS25510 [WP_024448666_1] and WP_085175406.1 and WP_085175562.1 and WP_085175564.1 and WP_085175566.1

53. L leucine reversible transport via proton symport
   H+ [extracellular space] + L-Leucine [extracellular space] ⇌ H+ [cytosol] + L-Leucine [cytosol]
   Genes: WP_085174006.1 and WP_085174008.1

54. L LACt3
   L-Lactate [cytosol] + H+ [extracellular space] → H+ [cytosol] + L-Lactate [extracellular space]
   Genes: WP_085174525.1

55. Laminoribiose transport via ABC-transporter
   ATP [cytosol] + H2O [cytosol] + Laminaribiose [extracellular space] → ADP [cytosol] + H+ [cytosol] + Phosphate [cytosol] + Laminaribiose [cytosol]

56. L lysine transport out via proton antiport reversible
   L-Lysine [cytosol] + H+ [extracellular space] → H+ [cytosol] + L-Lysine [extracellular space]
   Genes: WP_085178213.1

57. D malate transport in via proton symport
   H+ [extracellular space] + D-Malate [extracellular space] → H+ [cytosol] + D-Malate [cytosol]

58. L malate reversible transport via proton symport
   H+ [extracellular space] + L-Malate [extracellular space] ⇌ H+ [cytosol] + L-Malate [cytosol]
   Genes: WP_085173166.1

59. Maltose transport via ABC system, EC 3.6.3.19
   ATP [cytosol] + H2O [cytosol] + Maltose [extracellular space] → ADP [cytosol] + H+ [cytosol] + Maltose [cytosol] + Phosphate [cytosol]
   Genes: WP_024447417.1 and WP_024447419.1 and ACZ02S_RS12445 [WP_085177151_1]

60. MALTHPabc
   ATP [cytosol] + H2O [cytosol] + Maltoheptaose [extracellular space] → ADP [cytosol] + H+ [cytosol] + Maltoheptaose [cytosol] + Phosphate [cytosol]
   Genes: WP_024447417.1 and WP_024447419.1 and ACZ02S_RS12445 [WP_085177151_1]

61. Maltotriose transport via ABC system, EC 3.6.3
   ATP [cytosol] + H2O [cytosol] + Maltotriose [extracellular space] → ADP [cytosol] + H+ [cytosol] + Maltotriose [cytosol] + Phosphate [cytosol]

62. Magnesium transport in/out via permease (no H+)
   Magnesium [extracellular space] → Magnesium [cytosol]
   Genes: ACZ02S_RS21800 [WP_085172427_1] or WP_085172437.1 or WP_085177114.1

63. Manganese transport in via proton symport
   H+ [extracellular space] + Mn2+ [extracellular space] → H+ [cytosol] + Mn2+ [cytosol]
   Genes: ACZ02S_RS24670 [WP_024447327_1]

64. Molybdate transport via ABC system, EC 3.6.3.29
   ATP [cytosol] + H2O [cytosol] + Molybdate [extracellular space] → ADP [cytosol] + H+ [cytosol] + Molybdate [cytosol] + Phosphate [cytosol]

65. Methanesulfonate transport via ABC system
   ATP [cytosol] + H2O [cytosol] + Methanesulfonate [extracellular space] → ADP [cytosol] + H+ [cytosol] + Methanesulfonate [cytosol] + Phosphate [cytosol]

66. Sodium proton antiporter (H:NA is 2)
   Sodium [cytosol] + 2 H+ [extracellular space] → 2 H+ [cytosol] + Sodium [extracellular space]
   Genes: WP_081660163.1

67. O-antigen unit (O5) translocase
   H+ [periplasm] + Undecaprenyl diphosphate galactose-rhamnose-mannose-abequose-acetyl [cytosol] → H+ [cytosol] + Undecaprenyl diphosphate galactose-rhamnose-mannose-abequose-acetyl [periplasm]

68. O-antigen unit (O5) translocase
   Undecaprenyl diphosphate galactose-rhamnose-mannose-abequose-acetyl [periplasm] → Undecaprenyl diphosphate galactose-rhamnose-mannose-abequose-acetyl [extracellular space]

69. Pdima translocase
   Phthiocerol dimycocerosate A (Mtb) [cytosol] → Phthiocerol dimycocerosate A (Mtb) [extracellular space]
   Genes: ACZ02S_RS13250 [WP_085177317_1]

70. Phosphate transport via ABC system, EC 3.6.3.27
   ATP [cytosol] + H2O [cytosol] + Phosphate [extracellular space] → ADP [cytosol] + H+ [cytosol] + 2 Phosphate [cytosol]
   Genes: WP_085174984.1

71. Phosphate transport in/out via three Na+ symporter
   3 Sodium [extracellular space] + Phosphate [extracellular space] → 3 Sodium [cytosol] + Phosphate [cytosol]

72. Ppdima translocase
   Phenol phthiocerol dimycocerosate (Mtb) [cytosol] → Phenol phthiocerol dimycocerosate (Mtb) [extracellular space]
   Genes: ACZ02S_RS13250 [WP_085177317_1]

73. L-proline transport via ABC system
   ATP [cytosol] + H2O [cytosol] + L-Proline [extracellular space] → ADP [cytosol] + H+ [cytosol] + Phosphate [cytosol] + L-Proline [cytosol]
   Genes: WP_085176437.1 and WP_085176439.1 and WP_085176441.1 and WP_085176443.1

74. D-ribose transport via ABC system, EC 3.6.3.17
   ATP [cytosol] + H2O [cytosol] + D-Ribose [extracellular space] → ADP [cytosol] + H+ [cytosol] + Phosphate [cytosol] + D-Ribose [cytosol]
   Genes: (WP_024447417.1 and WP_024447419.1 and ACZ02S_RS12445 [WP_085177151_1]) or (WP_085174427.1 and WP_085174430.1 and WP_085174613.1 and WP_085174615.1)

75. SKMt2
   H+ [extracellular space] + Shikimate [extracellular space] ⇌ H+ [cytosol] + Shikimate [cytosol]
   Genes: WP_085176402.1

76. Spermidine transport via ABC system, EC 3.6.3.31
   ATP [cytosol] + H2O [cytosol] + Spermidine [extracellular space] → ADP [cytosol] + H+ [cytosol] + Phosphate [cytosol] + Spermidine [cytosol]

77. Spermidine transport in via proton symport
   H+ [periplasm] + Spermidine [periplasm] → H+ [cytosol] + Spermidine [cytosol]

78. Sulfur diffusion
   Sulfur [extracellular space] ⇌ Sulfur [cytosol]
   Genes: none (spontaneous)

79. Sulfoacetate transport via ABC system
   ATP [cytosol] + H2O [cytosol] + Sulfoacetate [extracellular space] → ADP [cytosol] + H+ [cytosol] + Phosphate [cytosol] + Sulfoacetate [cytosol]

80. Sulfate transport via ABC system, EC 3.6.3.25
   ATP [cytosol] + H2O [cytosol] + Sulfate [extracellular space] → ADP [cytosol] + H+ [cytosol] + Phosphate [cytosol] + Sulfate [cytosol]
   Genes: WP_024445241.1 and ACZ02S_RS18990 [WP_024445242_1] and WP_085174103.1 and WP_085174191.1

81. Tartrate/succinate antiporter
   Succinate [cytosol] + L-tartrate [extracellular space] ⇌ L-tartrate [cytosol] + Succinate [extracellular space]

82. Taurine transport via ABC system, EC 3.6.3.36
   ATP [cytosol] + H2O [cytosol] + Taurine [extracellular space] → ADP [cytosol] + H+ [cytosol] + Phosphate [cytosol] + Taurine [cytosol]
   Genes: WP_085171799.1 and WP_085171801.1 and WP_085171803.1

83. L threonine reversible transport via proton symport
   H+ [extracellular space] + L-Threonine [extracellular space] ⇌ H+ [cytosol] + L-Threonine [cytosol]
   Genes: WP_085171549.1

84. Trehalose  transport via ABC system
   ATP [cytosol] + H2O [cytosol] + Trehalose [extracellular space] → ADP [cytosol] + H+ [cytosol] + Phosphate [cytosol] + Trehalose [cytosol]
   Genes: WP_024447417.1 and WP_024447419.1 and ACZ02S_RS12445 [WP_085177151_1]

85. Thiosulfate transport via ABC system, EC 3.6.3.25
   ATP [cytosol] + H2O [cytosol] + Thiosulfate [extracellular space] → ADP [cytosol] + H+ [cytosol] + Phosphate [cytosol] + Thiosulfate [cytosol]
   Genes: WP_024445241.1 and ACZ02S_RS18990 [WP_024445242_1] and WP_085174103.1 and WP_085174191.1

86. Uracil transport in via proton symport
   H+ [extracellular space] + Uracil [extracellular space] → H+ [cytosol] + Uracil [cytosol]
   Genes: WP_085176599.1 or WP_085178526.1

87. Urate permease
   H+ [extracellular space] + Urate [extracellular space] ⇌ H+ [cytosol] + Urate [cytosol]

88. L-valine transport via ABC system
   ATP [cytosol] + H2O [cytosol] + L-Valine [extracellular space] → ADP [cytosol] + H+ [cytosol] + Phosphate [cytosol] + L-Valine [cytosol]
   Genes: ACZ02S_RS25510 [WP_024448666_1] and WP_085175406.1 and WP_085175562.1 and WP_085175564.1 and WP_085175566.1

89. L valine reversible transport via proton symport
   H+ [extracellular space] + L-Valine [extracellular space] ⇌ H+ [cytosol] + L-Valine [cytosol]
   Genes: WP_085174006.1 and WP_085174008.1

90. Xylotriose ABC transport
   ATP [cytosol] + H2O [cytosol] + Xylotriose [extracellular space] → ADP [cytosol] + H+ [cytosol] + Phosphate [cytosol] + Xylotriose [cytosol]

91. D-xylose transport via ABC system
   ATP [cytosol] + H2O [cytosol] + D-Xylose [extracellular space] → ADP [cytosol] + H+ [cytosol] + Phosphate [cytosol] + D-Xylose [cytosol]
   Genes: (WP_024447417.1 and WP_024447419.1 and ACZ02S_RS12445 [WP_085177151_1]) or (WP_085174091.1 and WP_085176678.1 and WP_085176692.1) or (WP_085174423.1 and chvE [WP_085174425_1] and WP_085174611.1)

92. Xylobiose ABC transport
   ATP [cytosol] + H2O [cytosol] + Xylobiose [extracellular space] → ADP [cytosol] + H+ [cytosol] + Phosphate [cytosol] + Xylobiose [cytosol]

93. Calcium efflux  via ABC system, EC 3.6.3, 3.6.3.8
   ATP [cytosol] + Calcium [cytosol] + H2O [cytosol] → ADP [cytosol] + H+ [cytosol] + Phosphate [cytosol] + Calcium [extracellular space]
   Genes: WP_024449045.1

94. Citrate transport in via Ca complex
   Calcium [extracellular space] + Citrate [extracellular space] + H+ [extracellular space] → Calcium [cytosol] + Citrate [cytosol] + H+ [cytosol]
   Genes: WP_085172353.1

95. Citrate transport in via Co complex
   Citrate [extracellular space] + Co2+ [extracellular space] + H+ [extracellular space] → Citrate [cytosol] + Co2+ [cytosol] + H+ [cytosol]
   Genes: WP_085172353.1

96. Cobalt (Co+2) transport via diffusion (extracellular to cytoplasm)
   Co2+ [cytosol] ⇌ Co2+ [extracellular space]
   Genes: WP_085172437.1

97. Citrate transport in via Zn complex
   Citrate [extracellular space] + H+ [extracellular space] + Zinc [extracellular space] → Citrate [cytosol] + H+ [cytosol] + Zinc [cytosol]
   Genes: WP_085172353.1

98. Zinc transport out via antiport
   Zinc [cytosol] + H+ [extracellular space] + Potassium [extracellular space] → H+ [cytosol] + Potassium [cytosol] + Zinc [extracellular space]
   Genes: WP_085177486.1

99. Copper transport via ABC system, EC 3.6.3.4
   ATP [cytosol] + H2O [cytosol] + Cu2+ [extracellular space] → ADP [cytosol] + Cu2+ [cytosol] + H+ [cytosol] + Phosphate [cytosol]
   Genes: WP_024444592.1

100. Copper export via ATPase, EC 3.6.3.4
   ATP [cytosol] + Cu2+ [cytosol] + H2O [cytosol] → ADP [cytosol] + H+ [cytosol] + Phosphate [cytosol] + Cu2+ [extracellular space]
   Genes: WP_024444592.1 or ACZ02S_RS21510 [WP_024449215_1] or WP_085175442.1 or WP_085177059.1